phaeogem Hapterophycus canaliculatus MALE: aerobic respiration III (alternative oxidase pathway)
Organism: Hapterophycus canaliculatus
3 reactions and 89 genes.

1. NADH dehydrogenase (ubiquinone)
   NADH [cytosol] + a ubiquinone [cytosol] + 5 H+ [cytosol] <=> 4 H+ [extracellular] + NAD+ [cytosol] + a ubiquinol [cytosol]
   Genes: (H_canaliculatus_M_contigs9856_1_1) or (H_canaliculatus_M_contigs11787_1_1) or (H_canaliculatus_M_contigs32303_2_1) or (H_canaliculatus_M_contigs56758_1_1) or (H_canaliculatus_M_contigs70883_1_1 and H_canaliculatus_M_contigs47956_1_1) or (H_canaliculatus_M_contigs10630_2_1) or (H_canaliculatus_M_contigs43024_2_1) or (H_canaliculatus_M_contigs77287_1_1 and H_canaliculatus_M_contigs5093_1_1) or (H_canaliculatus_M_contigs212_3_1) or (H_canaliculatus_M_contigs26953_1_1) or (H_canaliculatus_M_contigs27526_1_1 and H_canaliculatus_M_contigs18182_2_1 and H_canaliculatus_M_contigs55538_1_1 and H_canaliculatus_M_contigs62047_1_1) or (H_canaliculatus_M_contigs551_4_3) or (H_canaliculatus_M_contigs98_1_1) or (H_canaliculatus_M_contigs7049_1_1) or (H_canaliculatus_M_contigs22091_2_1) or (H_canaliculatus_M_contigs38226_1_3 and H_canaliculatus_M_contigs27211_1_1) or (H_canaliculatus_M_contigs63654_1_1) or (H_canaliculatus_M_contigs15847_2_1) or (H_canaliculatus_M_contigs18432_3_1) or (H_canaliculatus_M_contigs10443_1_1) or (H_canaliculatus_M_contigs3267_1_1) or (H_canaliculatus_M_contigs2519_1_3) or (H_canaliculatus_M_contigs57402_1_1) or (H_canaliculatus_M_contigs17223_1_1) or (H_canaliculatus_M_contigs9769_1_1 and H_canaliculatus_M_contigs35034_1_1) or (H_canaliculatus_M_contigs9948_1_3) or (H_canaliculatus_M_contigs50611_1_1) or (H_canaliculatus_M_contigs13974_2_1) or (H_canaliculatus_M_contigs19507_1_1) or (H_canaliculatus_M_contigs17669_1_1) or (H_canaliculatus_M_contigs61517_1_1 and H_canaliculatus_M_contigs10788_1_1) or (H_canaliculatus_M_contigs3091_2_1) or (H_canaliculatus_M_contigs5093_1_1) or (H_canaliculatus_M_contigs3680_1_1 and H_canaliculatus_M_contigs16527_1_1) or (H_canaliculatus_M_contigs15847_2_1 and H_canaliculatus_M_contigs17223_1_1) or (H_canaliculatus_M_contigs22794_1_1) or (H_canaliculatus_M_contigs11808_2_1) or (H_canaliculatus_M_contigs44576_1_1) or (H_canaliculatus_M_contigs9769_1_1) or (H_canaliculatus_M_contigs7224_1_1) or (H_canaliculatus_M_contigs3100_2_1) or (H_canaliculatus_M_contigs6248_1_1) or (H_canaliculatus_M_contigs32303_2_1 and H_canaliculatus_M_contigs237_2_1) or (H_canaliculatus_M_contigs3680_1_1) or (H_canaliculatus_M_contigs16527_1_1) or (H_canaliculatus_M_contigs56758_1_1 and H_canaliculatus_M_contigs10630_1_1) or (H_canaliculatus_M_contigs13974_2_1 and H_canaliculatus_M_contigs61517_1_1 and H_canaliculatus_M_contigs10788_1_1) or (H_canaliculatus_M_contigs77287_1_1 and H_canaliculatus_M_contigs11787_1_1 and H_canaliculatus_M_contigs5093_1_1) or (H_canaliculatus_M_contigs32919_1_1 and H_canaliculatus_M_contigs44805_1_1 and H_canaliculatus_M_contigs6995_2_1 and H_canaliculatus_M_contigs3091_2_1 and H_canaliculatus_M_contigs51590_1_1) or (H_canaliculatus_M_contigs12460_1_1) or (H_canaliculatus_M_contigs38226_1_3 and H_canaliculatus_M_contigs17669_1_1 and H_canaliculatus_M_contigs27211_1_1) or (H_canaliculatus_M_contigs32713_1_1 and H_canaliculatus_M_contigs23145_1_1) or (H_canaliculatus_M_contigs27462_1_1 and H_canaliculatus_M_contigs6248_1_1) or (H_canaliculatus_M_contigs50611_1_1 and H_canaliculatus_M_contigs12150_3_1) or (H_canaliculatus_M_contigs42686_1_1) or (H_canaliculatus_M_contigs19507_1_1 and H_canaliculatus_M_contigs11669_1_1) or (H_canaliculatus_M_contigs27462_1_1) or (H_canaliculatus_M_contigs63654_1_1 and H_canaliculatus_M_contigs47956_2_1) or (H_canaliculatus_M_contigs1424_3_1) or (H_canaliculatus_M_contigs65839_1_1) or (H_canaliculatus_M_contigs25454_1_1) or (H_canaliculatus_M_contigs18221_1_2) or (H_canaliculatus_M_contigs27211_1_1) or (H_canaliculatus_M_contigs14103_1_2) or (H_canaliculatus_M_contigs2913_3_1) or (H_canaliculatus_M_contigs27526_1_1) or (H_canaliculatus_M_contigs15448_1_1) or (H_canaliculatus_M_contigs11669_1_1) or (H_canaliculatus_M_contigs66778_1_1) or (H_canaliculatus_M_contigs72594_1_1)

2. cyanide-insensitive oxidase
   2 a ubiquinol + dioxygen => 2 a ubiquinone + 2 H2O  (cytosol)
   Genes: (H_canaliculatus_M_contigs62527_1_1) or (H_canaliculatus_M_contigs42255_1_1) or (H_canaliculatus_M_contigs60270_1_1) or (H_canaliculatus_M_contigs50050_1_1) or (H_canaliculatus_M_contigs59668_1_1 and H_canaliculatus_M_contigs42255_1_1) or (H_canaliculatus_M_contigs59668_1_1)

3. succinate dehydrogenase (irreversible)
   a ubiquinone + succinate => a ubiquinol + fumarate  (cytosol)
   Genes: (H_canaliculatus_M_contigs4924_1_1) or (H_canaliculatus_M_contigs2056_1_1) or (H_canaliculatus_M_contigs4924_1_1 and H_canaliculatus_M_contigs49291_1_1) or (H_canaliculatus_M_contigs2056_1_1 and H_canaliculatus_M_contigs68533_1_1 and H_canaliculatus_M_contigs63504_1_1 and H_canaliculatus_M_contigs42719_1_1 and H_canaliculatus_M_contigs33794_1_1) or (H_canaliculatus_M_contigs53239_1_1) or (H_canaliculatus_M_contigs33794_1_1) or (H_canaliculatus_M_contigs11116_1_1) or (H_canaliculatus_M_contigs1494_1_1) or (H_canaliculatus_M_contigs32348_1_1 and H_canaliculatus_M_contigs11116_1_1 and H_canaliculatus_M_contigs51718_1_1) or (H_canaliculatus_M_contigs68533_1_1) or (H_canaliculatus_M_contigs49291_1_1) or (H_canaliculatus_M_contigs63504_1_1) or (H_canaliculatus_M_contigs32348_1_1 and H_canaliculatus_M_contigs43380_1_1 and H_canaliculatus_M_contigs51718_1_1 and H_canaliculatus_M_contigs11116_1_1) or (H_canaliculatus_M_contigs43380_1_1) or (H_canaliculatus_M_contigs63504_1_1 and H_canaliculatus_M_contigs42719_1_1)

Genes: H_canaliculatus_M_contigs9856_1_1, H_canaliculatus_M_contigs11787_1_1, H_canaliculatus_M_contigs32303_2_1, H_canaliculatus_M_contigs56758_1_1, H_canaliculatus_M_contigs70883_1_1, H_canaliculatus_M_contigs47956_1_1, H_canaliculatus_M_contigs10630_2_1, H_canaliculatus_M_contigs43024_2_1, H_canaliculatus_M_contigs77287_1_1, H_canaliculatus_M_contigs5093_1_1, H_canaliculatus_M_contigs212_3_1, H_canaliculatus_M_contigs26953_1_1, H_canaliculatus_M_contigs27526_1_1, H_canaliculatus_M_contigs18182_2_1, H_canaliculatus_M_contigs55538_1_1, H_canaliculatus_M_contigs62047_1_1, H_canaliculatus_M_contigs551_4_3, H_canaliculatus_M_contigs98_1_1, H_canaliculatus_M_contigs7049_1_1, H_canaliculatus_M_contigs22091_2_1, H_canaliculatus_M_contigs38226_1_3, H_canaliculatus_M_contigs27211_1_1, H_canaliculatus_M_contigs63654_1_1, H_canaliculatus_M_contigs15847_2_1, H_canaliculatus_M_contigs18432_3_1, H_canaliculatus_M_contigs10443_1_1, H_canaliculatus_M_contigs3267_1_1, H_canaliculatus_M_contigs2519_1_3, H_canaliculatus_M_contigs57402_1_1, H_canaliculatus_M_contigs17223_1_1, H_canaliculatus_M_contigs9769_1_1, H_canaliculatus_M_contigs35034_1_1, H_canaliculatus_M_contigs9948_1_3, H_canaliculatus_M_contigs50611_1_1, H_canaliculatus_M_contigs13974_2_1, H_canaliculatus_M_contigs19507_1_1, H_canaliculatus_M_contigs17669_1_1, H_canaliculatus_M_contigs61517_1_1, H_canaliculatus_M_contigs10788_1_1, H_canaliculatus_M_contigs3091_2_1, H_canaliculatus_M_contigs3680_1_1, H_canaliculatus_M_contigs16527_1_1, H_canaliculatus_M_contigs22794_1_1, H_canaliculatus_M_contigs11808_2_1, H_canaliculatus_M_contigs44576_1_1, H_canaliculatus_M_contigs7224_1_1, H_canaliculatus_M_contigs3100_2_1, H_canaliculatus_M_contigs6248_1_1, H_canaliculatus_M_contigs237_2_1, H_canaliculatus_M_contigs10630_1_1, H_canaliculatus_M_contigs32919_1_1, H_canaliculatus_M_contigs44805_1_1, H_canaliculatus_M_contigs6995_2_1, H_canaliculatus_M_contigs51590_1_1, H_canaliculatus_M_contigs12460_1_1, H_canaliculatus_M_contigs32713_1_1, H_canaliculatus_M_contigs23145_1_1, H_canaliculatus_M_contigs27462_1_1, H_canaliculatus_M_contigs12150_3_1, H_canaliculatus_M_contigs42686_1_1, H_canaliculatus_M_contigs11669_1_1, H_canaliculatus_M_contigs47956_2_1, H_canaliculatus_M_contigs1424_3_1, H_canaliculatus_M_contigs65839_1_1, H_canaliculatus_M_contigs25454_1_1, H_canaliculatus_M_contigs18221_1_2, H_canaliculatus_M_contigs14103_1_2, H_canaliculatus_M_contigs2913_3_1, H_canaliculatus_M_contigs15448_1_1, H_canaliculatus_M_contigs66778_1_1, H_canaliculatus_M_contigs72594_1_1, H_canaliculatus_M_contigs62527_1_1, H_canaliculatus_M_contigs42255_1_1, H_canaliculatus_M_contigs60270_1_1, H_canaliculatus_M_contigs50050_1_1, H_canaliculatus_M_contigs59668_1_1, H_canaliculatus_M_contigs4924_1_1, H_canaliculatus_M_contigs2056_1_1, H_canaliculatus_M_contigs49291_1_1, H_canaliculatus_M_contigs68533_1_1, H_canaliculatus_M_contigs63504_1_1, H_canaliculatus_M_contigs42719_1_1, H_canaliculatus_M_contigs33794_1_1, H_canaliculatus_M_contigs53239_1_1, H_canaliculatus_M_contigs11116_1_1, H_canaliculatus_M_contigs1494_1_1, H_canaliculatus_M_contigs32348_1_1, H_canaliculatus_M_contigs51718_1_1, H_canaliculatus_M_contigs43380_1_1